Disease: Hemophilic Arthropathy
Species: Mus musculus
Database: Rat Genome Database disease ontology annotations
Description: Joint degeneration following recurrent bleeding episodes in patients with severe hemophilia.
Identifier: DOID:9004755
Parent terms: is a hemarthrosis
Evidence codes: ISO sequence orthology

Genes annotated directly (1):
- F8 (coagulation factor VIII): treatment, ISO PMID:27060449
